Organism: Methylobacterium nonmethylotrophicum. Proteins placed by automatic annotation (unreviewed entries).

Member: tRNA (guanine(46)-N(7))-methyltransferase (EC 2.1.1.33). Genes: trmB (EU555_21605, A0A4Z0NKP9)
  guanosine(46) in tRNA + S-adenosyl-L-methionine = N(7)-methylguanosine(46) in tRNA + S-adenosyl-L-homocysteine [RHEA:42708]

Pathway: N(7)-methylguanine-tRNA biosynthesis (trna modification) in Methylobacterium nonmethylotrophicum.
